Organism: Stutzerimonas zhaodongensis. Proteins placed by automatic annotation (unreviewed entries).

Sub-pathway: 7,8-diaminononanoate from 8-amino-7-oxononanoate (SAM route)
Step 1 of 1: adenosylmethionine--8-amino-7-oxononanoate transaminase (EC 2.6.1.62). Genes: bioA (EA797_01885, A0A3M2HUL6)
  (8S)-8-amino-7-oxononanoate + S-adenosyl-L-methionine = S-adenosyl-4-methylsulfanyl-2-oxobutanoate + (7R,8S)-7,8-diammoniononanoate [RHEA:16861]

Sub-pathway: biotin from 7,8-diaminononanoate
Step 1 of 2: dethiobiotin synthase (EC 6.3.3.3). Genes: bioD (EA797_02390, A0A3M2HW20)
  (7R,8S)-7,8-diammoniononanoate + CO2 + ATP = (4R,5S)-dethiobiotin + ADP + phosphate + 3 H(+) [RHEA:15805]
Step 2 of 2: biotin synthase (EC 2.8.1.6). Genes: bioB (EA797_02370, A0A3M2HTL3)
  (4R,5S)-dethiobiotin + (sulfur carrier)-SH + 2 reduced [2Fe-2S]-[ferredoxin] + 2 S-adenosyl-L-methionine = (sulfur carrier)-H + biotin + 2 5'-deoxyadenosine + 2 L-methionine + 2 oxidized [2Fe-2S]-[ferredoxin] [RHEA:22060]

Not placed at a step:
Member: malonyl-[acyl-carrier protein] O-methyltransferase (EC 2.1.1.197). Genes: bioC (EA797_02385, A0A3M2HRD9)
  malonyl-[ACP] + S-adenosyl-L-methionine = malonyl-[ACP] methyl ester + S-adenosyl-L-homocysteine [RHEA:17105]
Member: 8-amino-7-oxononanoate synthase (EC 2.3.1.47). Genes: bioF (EA797_02375, A0A3M2HPG3)
  6-carboxyhexanoyl-[ACP] + L-alanine + H(+) = (8S)-8-amino-7-oxononanoate + holo-[ACP] + CO2 [RHEA:42288]

Pathway: biotin biosynthesis (cofactor biosynthesis) in Stutzerimonas zhaodongensis.
